Amino acid metabolism > biosynthesis > aspartate family > aspartate-derived amino acids > lysine > hydroxy-tetrahydrodihydrodipicolinate reductase
Oryza alta, MapMan bin assignment (PLAZA 5.0)

Identifier: 4.1.2.2.3.2
Parent bin: Amino acid metabolism > biosynthesis > aspartate family > aspartate-derived amino acids > lysine

Genes assigned to this bin (3):
- GWHGAZTO023057
- GWHGAZTO001485
- GWHGAZTO018204
